Lipid IV(A) biosynthesis in Segatella copri DSM 18205

Class: Glycolipid biosynthesis. Proteins placed by automatic annotation (unreviewed entries).

Sub-pathway: lipid IV(A) from (3R)-3-hydroxytetradecanoyl-[acyl-carrier-protein] and UDP-N-acetyl-alpha-D-glucosamine
Step 2 of 6: UDP-3-O-acyl-N-acetylglucosamine deacetylase (EC 3.5.1.108); 3-hydroxyacyl-[acyl-carrier-protein] dehydratase (EC 4.2.1.59). Genes: lpxC (PREVCOP_04516, D1PBD7)
  a UDP-3-O-[(3R)-3-hydroxyacyl]-N-acetyl-alpha-D-glucosamine + H2O = a UDP-3-O-[(3R)-3-hydroxyacyl]-alpha-D-glucosamine + acetate [RHEA:67816]
  a (3R)-hydroxyacyl-[ACP] = a (2E)-enoyl-[ACP] + H2O [RHEA:13097]
Step 6 of 6: tetraacyldisaccharide 4'-kinase (EC 2.7.1.130). Genes: lpxK (PREVCOP_03541, D1P8K6)
  a lipid A disaccharide + ATP = a lipid IVA + ADP + H(+) [RHEA:67840]
